Selenocompound metabolism - Oceanotoga sp. DSM 15011
KEGG pathway ocs00450
Organism: Oceanotoga sp. DSM 15011 (Prokaryotes > Bacteria > Thermotogota > Oceanotoga)
The steps and any description are KEGG's general ones. This genome's genes are matched to them by orthology.
Only part of this genome's gene assignments is listed here.
Class: Metabolism > Metabolism of other amino acids

[Reactions]
- L-Selenocystathionine => Selenohomocysteine. L-Selenocystathionine + H2O <=> Selenohomocysteine + Ammonia + Pyruvate (R04941, EC 4.4.1.13). Catalysed by cysteine-S-conjugate beta-lyase: OF820_02325.
- Selenohomocysteine => L-Selenomethionine. Selenohomocysteine + 5-Methyltetrahydropteroyltri-L-glutamate <=> L-Selenomethionine + Tetrahydropteroyltri-L-glutamate (R09365, EC 2.1.1.13). Catalysed by 5-methyltetrahydrofolate--homocysteine methyltransferase: OF820_01025, OF820_06400.
- L-Selenomethionine => Methaneselenol. L-Selenomethionine + H2O <=> Methaneselenol + Ammonia + 2-Oxobutanoate (R04770, EC 4.4.1.11). Catalysed by methionine-gamma-lyase: OF820_09795.
- L-Selenomethionine => Selenomethionyl-tRNA(Met). ATP + L-Selenomethionine + tRNA(Met) <=> AMP + Diphosphate + Selenomethionyl-tRNA(Met) (R04773, EC 6.1.1.10). Catalysed by methionyl-tRNA synthetase: metG (OF820_13205).
- Selenite => Hydrogen selenide. Hydrogen selenide + 3 NADP+ + 3 H2O <=> Selenite + 3 NADPH + 5 H+ (R03596, EC 1.8.1.9). Catalysed by thioredoxin reductase (NADPH): trxB (OF820_00965).
- Methylselenic acid => Methaneselenol. 2 NADPH + 2 H+ + Methylselenic acid <=> 2 NADP+ + 2 H2O + Methaneselenol (R09372, EC 1.8.1.9). Catalysed by thioredoxin reductase (NADPH): trxB.
